2-deoxy-D-ribose 1-phosphate degradation in Tetrahymena thermophila SB210

Class: Carbohydrate degradation. Proteins placed by automatic annotation (unreviewed entries).

Sub-pathway: D-glyceraldehyde 3-phosphate and acetaldehyde from 2-deoxy-alpha-D-ribose 1-phosphate
Step 2 of 2: deoxyribose-phosphate aldolase (EC 4.1.2.4). Genes: TTHERM_00191620 (I7M828)
  2-deoxy-D-ribose 5-phosphate = D-glyceraldehyde 3-phosphate + acetaldehyde [RHEA:12821]
